Urea cycle in Actinomyces georgiae DSM 6843
Subsystem of AGORA2 Actinomyces georgiae DSM 6843, a genome-scale metabolic model of Actinomyces georgiae DSM 6843, version 2.01. It holds 3 reactions and 2 genes.

reaction | equation | compartment | EC | gene rule | PMID
L-Glutamate 5-Semialdehyde Dehydratase (Spontaneous) | L-Glutamate 5-semialdehyde → 1-Pyrroline-5-carboxylate + H2O + H+ | cytosol | - | - | -
Ornithine Decarboxylase | H+ + Ornithine → CO2 + Putrescine | cytosol | 4.1.1.17 | g.207006.CDS.1335 | -
Spermidine Synthase | S-Adenosylmethioninamine + Putrescine → 5-Methylthioadenosine + H+ + Spermidine | cytosol | 2.5.1.16 | g.207006.CDS.1369 | -